One subsystem of EMBL GEMs Pseudonocardia autotrophica NRRL B 16064, a genome-scale metabolic model of Pseudonocardia autotrophica NRRL B 16064: 13 reactions and 12 genes.
The model file names no subsystems; reactions are grouped by the subsystem or pathway that their identifiers have in BiGG, VMH, KEGG or MetaCyc, so a group may be only a fragment of its pathway.

1. Benzyl alcohol dehydrogenase, EC 1.1.1.90
   NAD+ + Benzyl alcohol ⇌ H+ + NADH + Benzaldehyde  (cytosol)
   Genes: WP_037038932.1 or WP_037039702.1

2. Benzaldehyde dehydrogenase, EC 1.2.1.29
   H2O + NAD+ + Benzaldehyde → 2 H+ + NADH + Benzoate  (cytosol)
   Genes: WP_051738386.1

3. Benzoate CoA ligase, EC 6.2.1.25
   ATP + CoA + 4 H+ + Benzoate → AMP + Diphosphate + Benzoyl-CoA  (cytosol)
   Genes: WP_037050029.1

4. Succinyl:benzoate CoA transferase
   4 H+ + Succinyl-CoA + Benzoate ⇌ Succinate + Benzoyl-CoA  (cytosol)
   Genes: WP_037039679.1

5. Benzylsuccinate CoA-transferase, EC 2.8.3.15
   Succinyl-CoA + Benzylsuccinate ⇌ Succinate + Benzylsuccinyl-CoA  (cytosol)
   Genes: WP_051736798.1 and WP_051736811.1

6. Succinyl:4-hydroxybenzoate CoA transferase
   4-Hydroxybenzoate + Succinyl-CoA ⇌ Succinate + 4 hydroxybenoyl CoA  (cytosol)
   Genes: WP_037039679.1

7. 4-hydroxybenzoylCoA reducatse
   6 H+ + 4 hydroxybenoyl CoA + Ferredoxin (reduced form 4:2) → H2O + Benzoyl-CoA + Ferredoxin (oxidized form 4:2)  (cytosol)
   Genes: WP_037045617.1 and WP_037054181.1 and WP_037054433.1

8. Benzylsuccinyl-CoA dehydrogenase
   FADH2 + E-Phenylitaconyl-CoA → FAD + Benzylsuccinyl-CoA  (cytosol)
   Genes: WP_037038646.1

9. Benzylsuccinate synthase, EC 4.1.99.11
   Fumarate + Toluene ⇌ Benzylsuccinate  (cytosol)

10. Phenylitaconyl-CoA hydratase, EC 4.2.1.-
   H2O + E-Phenylitaconyl-CoA ⇌ (Hydroxymethylphenyl)succinyl-CoA  (cytosol)
   Genes: WP_037049335.1

11. 2-[hydroxy(phenyl)methyl]-succinyl-CoA dehydrogenase
   NAD+ + (Hydroxymethylphenyl)succinyl-CoA ⇌ H+ + NADH + O-Succinylbenzoyl-CoA  (cytosol)

12. VNDH 2, EC 1.2.1.64
   H2O + NAD+ + 4-Hydroxybenzaldehyde → 4-Hydroxybenzoate + 2 H+ + NADH  (cytosol)
   Genes: WP_051738386.1

13. 4-hydroxybenzoate--coenzyme A ligase, EC 6.2.1.27
   4-Hydroxybenzoate + ATP + CoA → AMP + Diphosphate + 4 hydroxybenoyl CoA  (cytosol)
   Genes: WP_037050029.1

Subsystem: Aromatic Compound degradation